A KEGG organism pathway
Organism: Balaenoptera acutorostrata scammoni (minke whale) (Eukaryotes > Animals > Mammals > Artiodactyla)
Projected from a reference pathway through KEGG orthologs, so not all of it need apply to this organism.

[Reaction sequence 1]
1. trans,trans-Farnesyl diphosphate => Presqualene diphosphate. 2 trans,trans-Farnesyl diphosphate <=> Diphosphate + Presqualene diphosphate (R00702, EC 2.5.1.21). Catalysed by farnesyl-diphosphate farnesyltransferase: FDFT1 (102999512).
2. Presqualene diphosphate => Squalene. Presqualene diphosphate + NADPH + H+ <=> Diphosphate + Squalene + NADP+ (R02872, EC 2.5.1.21). Catalysed by farnesyl-diphosphate farnesyltransferase: FDFT1.
3. Squalene => (S)-2,3-Epoxysqualene. Squalene + Oxygen + [Reduced NADPH---hemoprotein reductase] <=> (S)-2,3-Epoxysqualene + [Oxidized NADPH---hemoprotein reductase] + H2O (R02874, EC 1.14.14.17). Catalysed by squalene monooxygenase: SQLE (103015244).
4. (S)-2,3-Epoxysqualene <=> Lanosterol (R03199, EC 5.4.99.7). Catalysed by lanosterol synthase: LSS (103005228).
5. Lanosterol => 4,4-Dimethyl-5alpha-cholesta-8,14,24-trien-3beta-ol. Lanosterol + 3 [Reduced NADPH---hemoprotein reductase] + 3 Oxygen <=> 4,4-Dimethyl-5alpha-cholesta-8,14,24-trien-3beta-ol + Formate + 3 [Oxidized NADPH---hemoprotein reductase] + 4 H2O (R05640, EC 1.14.14.154). Catalysed by sterol 14alpha-demethylase: 103016503.
6. 4,4-Dimethyl-5alpha-cholesta-8,14,24-trien-3beta-ol => 14-Demethyllanosterol. 14-Demethyllanosterol + NADP+ <=> 4,4-Dimethyl-5alpha-cholesta-8,14,24-trien-3beta-ol + NADPH + H+ (R05639, EC 1.3.1.70). Catalysed by Delta14-sterol reductase: TM7SF2 (103018459); Delta14-sterol reductase (lamin-B receptor): LBR (103005659).
7. 14-Demethyllanosterol => 4alpha-Methylzymosterol-4-carboxylate. 14-Demethyllanosterol + 6 Ferrocytochrome b5 + 3 Oxygen + 6 H+ <=> 4alpha-Methylzymosterol-4-carboxylate + 6 Ferricytochrome b5 + 4 H2O (R07509, EC 1.14.18.9). Catalysed by methylsterol monooxygenase: MSMO1 (103002999).
8. 4alpha-Methylzymosterol-4-carboxylate => 3-Keto-4-methylzymosterol. 4alpha-Methylzymosterol-4-carboxylate + NADP+ <=> 3-Keto-4-methylzymosterol + NADPH + H+ + CO2 (R07494, EC 1.1.1.170). Catalysed by sterol-4alpha-carboxylate 3-dehydrogenase (decarboxylating): NSDHL (103020703).
9. 3-Keto-4-methylzymosterol => 4alpha-Methylzymosterol. 3-Keto-4-methylzymosterol + NADPH + H+ <=> 4alpha-Methylzymosterol + NADP+ (R07495, EC 1.1.1.270). Catalysed by 17beta-estradiol 17-dehydrogenase / 3beta-hydroxysteroid 3-dehydrogenase: HSD17B7 (103014331).
10. 4alpha-Methylzymosterol => 4alpha-Carboxy-5alpha-cholesta-8,24-dien-3beta-ol. 4alpha-Methylzymosterol + 6 Ferrocytochrome b5 + 3 Oxygen + 6 H+ <=> 4alpha-Carboxy-5alpha-cholesta-8,24-dien-3beta-ol + 6 Ferricytochrome b5 + 4 H2O (R12403, EC 1.14.18.9). Catalysed by methylsterol monooxygenase: MSMO1.
11. 4alpha-Carboxy-5alpha-cholesta-8,24-dien-3beta-ol => Zymosterone. 4alpha-Carboxy-5alpha-cholesta-8,24-dien-3beta-ol + NADP+ <=> Zymosterone + NADPH + H+ + CO2 (R12404, EC 1.1.1.170). Catalysed by sterol-4alpha-carboxylate 3-dehydrogenase (decarboxylating): NSDHL.
12. Zymosterone => Zymosterol. Zymosterone + NADPH + H+ <=> Zymosterol + NADP+ (R12405, EC 1.1.1.270). Catalysed by 17beta-estradiol 17-dehydrogenase / 3beta-hydroxysteroid 3-dehydrogenase: HSD17B7.
13. Zymosterol <=> 5alpha-Cholest-8-en-3beta-ol. Zymosterol + NADPH + H+ <=> 5alpha-Cholest-8-en-3beta-ol + NADP+ (R07498, EC 1.3.1.72). Catalysed by Delta24-sterol reductase: DHCR24 (102997333).
14. 5alpha-Cholest-8-en-3beta-ol => Lathosterol. Lathosterol <=> 5alpha-Cholest-8-en-3beta-ol (R03353, EC 5.3.3.5). Catalysed by cholestenol Delta-isomerase: EBP (103004802).
15. Lathosterol => 7-Dehydrocholesterol. Lathosterol + 2 Ferrocytochrome b5 + Oxygen + 2 H+ <=> 7-Dehydrocholesterol + 2 Ferricytochrome b5 + 2 H2O (R07215, EC 1.14.19.20). Catalysed by Delta7-sterol 5-desaturase: SC5D (103004682).
16. 7-Dehydrocholesterol => Cholesterol. Cholesterol + NAD+ <=> 7-Dehydrocholesterol + NADH + H+ (R01451, EC 1.3.1.21). Catalysed by 7-dehydrocholesterol reductase: DHCR7 (103016099). Alternatively: Cholesterol + NADP+ <=> 7-Dehydrocholesterol + NADPH + H+ (R01456, EC 1.3.1.21). Catalysed by 7-dehydrocholesterol reductase: DHCR7.

[Reaction sequence 2]
1. 7-Dehydrocholesterol => Vitamin D3. 7-Dehydrocholesterol + hn <=> Vitamin D3 (R03311). Non-enzymatic.
2. Vitamin D3 => Calcidiol. Calcidiol + [Oxidized NADPH---hemoprotein reductase] + H2O <=> Vitamin D3 + [Reduced NADPH---hemoprotein reductase] + Oxygen (R03611, EC 1.14.14.24). Catalysed by vitamin D 25-hydroxylase: 103007249.
3. Calcidiol => Calcitriol. Calcidiol + 2 Reduced adrenal ferredoxin + 2 H+ + Oxygen <=> Calcitriol + Oxidized adrenal ferredoxin + H2O (R03610, EC 1.14.15.18). Catalysed by calcidiol 1-monooxygenase (25-hydroxyvitamin D3 1alpha-hydroxylase): LOC103001013 (103001013).

[Further reactions]
Obtusifoliol => 4alpha-Methyl-5alpha-ergosta-8,14,24(28)-trien-3beta-ol. Obtusifoliol + 3 [Reduced NADPH---hemoprotein reductase] + 3 Oxygen <=> 4alpha-Methyl-5alpha-ergosta-8,14,24(28)-trien-3beta-ol + Formate + 3 [Oxidized NADPH---hemoprotein reductase] + 4 H2O (R05731, EC 1.14.14.154). Catalysed by sterol 14alpha-demethylase: 103016503.
4alpha-Methyl-5alpha-ergosta-8,14,24(28)-trien-3beta-ol => 4alpha-Methylfecosterol. 4alpha-Methyl-5alpha-ergosta-8,14,24(28)-trien-3beta-ol + NADPH + H+ <=> 4alpha-Methylfecosterol + NADP+ (R07483, EC 1.3.1.70). Catalysed by Delta14-sterol reductase: TM7SF2.
4alpha-Methylfecosterol <=> 24-Methylenelophenol (R07484, EC 5.3.3.5). Catalysed by cholestenol Delta-isomerase: EBP.
Delta7-Avenasterol => 5-Dehydroavenasterol. Delta7-Avenasterol + 2 Ferrocytochrome b5 + Oxygen + 2 H+ <=> 5-Dehydroavenasterol + 2 Ferricytochrome b5 + 2 H2O (R07486, EC 1.14.19.20). Catalysed by Delta7-sterol 5-desaturase: SC5D.
5-Dehydroavenasterol <=> Isofucosterol (R07487, EC 1.3.1.21). Catalysed by 7-dehydrocholesterol reductase: DHCR7.
Isofucosterol => beta-Sitosterol. Isofucosterol + NADPH + H+ <=> beta-Sitosterol + NADP+ (R07488, EC 1.3.1.-). Catalysed by Delta24-sterol reductase: DHCR24.
Episterol => 5-Dehydroepisterol. Episterol + 2 Ferrocytochrome b5 + Oxygen + 2 H+ <=> 5-Dehydroepisterol + 2 Ferricytochrome b5 + 2 H2O (R07491, EC 1.14.19.20). Catalysed by Delta7-sterol 5-desaturase: SC5D.
5-Dehydroepisterol <=> 24-Methylenecholesterol (R07492, EC 1.3.1.21). Catalysed by 7-dehydrocholesterol reductase: DHCR7.
24-Methylenecholesterol => Campesterol. 24-Methylenecholesterol + NADPH + H+ <=> Campesterol + NADP+ (R07493, EC 1.3.1.-). Catalysed by Delta24-sterol reductase: DHCR24.
Episterol => 5,7,24(28)-Ergostatrienol. Episterol + 2 Ferrocytochrome b5 + Oxygen + 2 H+ <=> 5,7,24(28)-Ergostatrienol + 2 Ferricytochrome b5 + 2 H2O (R07505). Catalysed by Delta7-sterol 5-desaturase: SC5D.
24-Methylenecholesterol => 24-epi-Campesterol. 24-Methylenecholesterol + NADPH + H+ <=> 24-epi-Campesterol + NADP+ (R11096, EC 1.3.1.-). Catalysed by Delta24-sterol reductase: DHCR24.
Lanosterol <=> 24,25-Dihydrolanosterol. Lanosterol + NADPH + H+ <=> 24,25-Dihydrolanosterol + NADP+ (R03689, EC 1.3.1.72). Catalysed by Delta24-sterol reductase: DHCR24.
Lanosterol => 4,4-Dimethyl-5alpha-cholesta-8,14,24-trien-3beta-ol. Lanosterol + 6 Reduced ferredoxin + 6 H+ + 3 Oxygen <=> 4,4-Dimethyl-5alpha-cholesta-8,14,24-trien-3beta-ol + Formate + 6 Oxidized ferredoxin + 4 H2O (R12323, EC 1.14.15.36). Catalysed by sterol 14alpha-demethylase: 103016503.
14-Demethyllanosterol <=> 4,4-Dimethyl-5alpha-cholesta-8-en-3beta-ol. 14-Demethyllanosterol + NADPH + H+ <=> 4,4-Dimethyl-5alpha-cholesta-8-en-3beta-ol + NADP+ (R07499, EC 1.3.1.72). Catalysed by Delta24-sterol reductase: DHCR24.
Zymosterol <=> 5alpha-Cholesta-7,24-dien-3beta-ol (R04804, EC 5.3.3.5). Catalysed by cholestenol Delta-isomerase: EBP.
7-Dehydrodesmosterol <=> 7-Dehydrocholesterol. 7-Dehydrodesmosterol + NADPH + H+ <=> 7-Dehydrocholesterol + NADP+ (R07507, EC 1.3.1.72). Catalysed by Delta24-sterol reductase: DHCR24.
Lathosterol <=> 5alpha-Cholesta-7,24-dien-3beta-ol. Lathosterol + NADP+ <=> 5alpha-Cholesta-7,24-dien-3beta-ol + NADPH + H+ (R05703, EC 1.3.1.72). Catalysed by Delta24-sterol reductase: DHCR24.
Cholesterol <=> Desmosterol. Cholesterol + NADP+ <=> Desmosterol + H+ + NADPH (R01457, EC 1.3.1.72). Catalysed by Delta24-sterol reductase: DHCR24.
Cholesterol <=> Cholesterol ester. Acyl-CoA + Cholesterol <=> CoA + Cholesterol ester (R01461, EC 2.3.1.26). Catalysed by sterol O-acyltransferase: SOAT2 (103005265), SOAT1 (103019063).
Cholesterol ester => Cholesterol. Cholesterol ester + H2O <=> Cholesterol + Fatty acid (R01462, EC 3.1.1.13). Catalysed by lysosomal acid lipase/cholesteryl ester hydrolase: LIPA (103018305); bile salt-stimulated lipase: CEL (103007835).
Calcidiol => Secalciferol. Calcidiol + 2 Reduced adrenal ferredoxin + 2 H+ + Oxygen <=> Secalciferol + 2 Oxidized adrenal ferredoxin + H2O (R09516, EC 1.14.15.16). Catalysed by vitamin D3 24-hydroxylase: 103015403.
Calcitriol => Calcitetrol. Calcitriol + 2 Reduced adrenal ferredoxin + 2 H+ + Oxygen <=> Calcitetrol + 2 Oxidized adrenal ferredoxin + H2O (R09515, EC 1.14.15.16). Catalysed by vitamin D3 24-hydroxylase: 103015403.

This pathway is Steroid biosynthesis - Balaenoptera acutorostrata scammoni (minke whale).
KEGG pathway bacu00100
Class: Metabolism > Lipid metabolism

[Modules complete in this genome]
Cholecalciferol biosynthesis (M00103)
Cholesterol biosynthesis, FPP => cholesterol (M00101)
